Organism: Neisseria flavescens NRL30031/H210. Proteins placed by automatic annotation (unreviewed entries).

Sub-pathway: L-serine from 3-phospho-D-glycerate
Step 2 of 3: phosphoserine transaminase (EC 2.6.1.52). Genes: serC (NEIFLAOT_00063, C0EJH5)
  O-phospho-L-serine + 2-oxoglutarate = 3-phosphooxypyruvate + L-glutamate [RHEA:14329]
  4-(phosphooxy)-L-threonine + 2-oxoglutarate = (R)-3-hydroxy-2-oxo-4-phosphooxybutanoate + L-glutamate [RHEA:16573]
Step 3 of 3: phosphoserine phosphatase (EC 3.1.3.3). Genes: serB (NEIFLAOT_01053, C0EM87)
  O-phospho-D-serine + H2O = D-serine + phosphate [RHEA:24873]
  O-phospho-L-serine + H2O = L-serine + phosphate [RHEA:21208]

Pathway: L-serine biosynthesis (amino-acid biosynthesis) in Neisseria flavescens NRL30031/H210.
